Cysteine biosynthesis in Alistipes finegoldii DSM 17242

Genome GCF_000265365.1 (Bacteroidota); 2 of 8 orthologous groups present.

- CysH, Phosphoadenylyl sulfate (PAPS) reductase (COG0175; EC 1.8.4.8): ALFI_RS10375 (WP_014775763.1, 322 aa), ALFI_RS13135 (WP_014776166.1, 283 aa)
- CysK, Cysteine synthase (COG0031; EC 2.5.1.47): ALFI_RS10280 (WP_009596330.1, 302 aa)
Not found in this genome: CysN (COG2895), MET3 (COG2046), CysC (COG0529), CysJ (COG0369), CysI (COG0155), CysE (COG1045)
